L-valine biosynthesis in Eubacterium ventriosum

Class: Amino-acid biosynthesis. Proteins placed by automatic annotation (unreviewed entries).

Sub-pathway: L-valine from pyruvate
Step 1 of 4: acetolactate synthase (EC 2.2.1.6). Genes: DW944_02590 (A0A413RBQ5), ilvB (DW944_03360, A0A413RC76)
  2 pyruvate + H(+) = (2S)-2-acetolactate + CO2 [RHEA:25249]
Step 2 of 4: ketol-acid reductoisomerase (NADP(+)) (EC 1.1.1.86); ketol-acid reductoisomerase [NAD(P)(+)] (EC 1.1.1.383). Genes: ilvC (DW944_02595, A0A413S665)
  (2R)-2,3-dihydroxy-3-methylbutanoate + NADP(+) = (2S)-2-acetolactate + NADPH + H(+) [RHEA:22068]
  (2R,3R)-2,3-dihydroxy-3-methylpentanoate + NADP(+) = (S)-2-ethyl-2-hydroxy-3-oxobutanoate + NADPH + H(+) [RHEA:13493]
Step 3 of 4: dihydroxy-acid dehydratase (EC 4.2.1.9). Genes: ilvD (DW944_03355, A0A413RC37)
  (2R)-2,3-dihydroxy-3-methylbutanoate = 3-methyl-2-oxobutanoate + H2O [RHEA:24809]
  (2R,3R)-2,3-dihydroxy-3-methylpentanoate = (S)-3-methyl-2-oxopentanoate + H2O [RHEA:27694]
Step 4 of 4: branched-chain-amino-acid transaminase (EC 2.6.1.42). Genes: DW944_08035 (A0A414R510)
  L-leucine + 2-oxoglutarate = 4-methyl-2-oxopentanoate + L-glutamate [RHEA:18321]
  L-valine + 2-oxoglutarate = 3-methyl-2-oxobutanoate + L-glutamate [RHEA:24813]
  L-isoleucine + 2-oxoglutarate = (S)-3-methyl-2-oxopentanoate + L-glutamate [RHEA:24801]
